5-phospho-alpha-D-ribose 1-diphosphate biosynthesis in Geodermatophilus sabuli

Class: Metabolic intermediate biosynthesis. Proteins placed by automatic annotation (unreviewed entries).

Sub-pathway: 5-phospho-alpha-D-ribose 1-diphosphate from D-ribose 5-phosphate (route I)
Step 1 of 1: ribose-phosphate diphosphokinase (EC 2.7.6.1). Genes: prs (SAMN06893097_105390, A0A285EG53), prs (GCU56_07735, A0A7K3VZE6)
  D-ribose 5-phosphate + ATP = 5-phospho-alpha-D-ribose 1-diphosphate + AMP + H(+) [RHEA:15609]
